One subsystem of EMBL GEMs Pedobacter ruber DSM 24536, a genome-scale metabolic model of Pedobacter ruber DSM 24536: 12 reactions and 8 genes.
The model file names no subsystems; reactions are grouped by the subsystem or pathway that their identifiers have in BiGG, VMH, KEGG or MetaCyc, so a group may be only a fragment of its pathway.

1. N-Acetylneuraminate pyruvate-lyase, EC 2.5.1.56
   N-Acetyl-D-mannosamine + H2O + Phosphoenolpyruvate => N-Acetylneuraminate + Phosphate  (cytosol)
   Genes: WP_090706228.1

2. Murein D,D-carboxypeptidase (murein5p3p) (periplasm), EC 3.4.16.4
   H2O + Two linked disacharide pentapeptide and tripeptide murein units (uncrosslinked, middle of chain) => D-Alanine + Two linked disacharide tetrapeptide and tripeptide murein units (uncrosslinked, middle of chain)  (periplasm)
   Genes: WP_090703165.1

3. Murein polymerizing transglycosylase
   2 Undecaprenyl-diphospho-N-acetylmuramoyl-(N-acetylglucosamine)-L-ala-D-glu-meso-2,6-diaminopimeloyl-D-ala-D-ala [cytosol] => 2 H+ [cytosol] + 2 Undecaprenyl diphosphate [cytosol] + Two linked disacharide pentapeptide murein units (uncrosslinked, middle of chain) [periplasm]
   Genes: WP_090698109.1 or WP_090698667.1 or WP_090704392.1 or WP_090704988.1

4. Murein crosslinking transpeptidase 1A:(A2pm->D-ala) (periplasm)
   Two linked disacharide pentapeptide murein units (uncrosslinked, middle of chain) => D-Alanine + Two disacharide linked murein units, pentapeptide crosslinked tetrapeptide (A2pm->D-ala) (middle of chain)  (periplasm)
   Genes: WP_090698109.1 or WP_090704489.1

5. Murein D,D-carboxypeptidase (murein5px4p) (periplasm), EC 3.4.16.4
   H2O + Two disacharide linked murein units, pentapeptide crosslinked tetrapeptide (A2pm->D-ala) (middle of chain) => D-Alanine + Two disacharide linked murein units, tetrapeptide corsslinked tetrapeptide (A2pm->D-ala) (middle of chain)  (periplasm)
   Genes: WP_090703165.1

6. Murein crosslinking transpeptidase 1B:(A2pm->A2pm) (periplasm)
   Two linked disacharide pentapeptide murein units (uncrosslinked, middle of chain) => D-Alanyl-D-alanine + Two disacharide linked murein units, pentapeptide corsslinked tripeptide (A2pm->A2pm) (middle of chain)  (periplasm)
   Genes: WP_090698109.1 or WP_090704489.1

7. Murein L,D-carboxypeptidase (murein5px3p) (periplasm), EC 3.4.17.13
   H2O + Two disacharide linked murein units, pentapeptide corsslinked tripeptide (A2pm->A2pm) (middle of chain) => D-Alanyl-D-alanine + Two disacharide linked murein units, tripeptide crosslinked tripeptide (A2pm->A2pm) (middle of chain)  (periplasm)

8. Murein D,D-carboxypeptidase (murein5p5p) (periplasm), EC 3.4.16.4
   H2O + Two linked disacharide pentapeptide murein units (uncrosslinked, middle of chain) => D-Alanine + Two linked disacharide pentapeptide and tetrapeptide murein units (uncrosslinked, middle of chain)  (periplasm)
   Genes: WP_090703165.1

9. Murein D,D-carboxypeptidase (murein5p4p) (periplasm), EC 3.4.16.4
   H2O + Two linked disacharide pentapeptide and tetrapeptide murein units (uncrosslinked, middle of chain) => D-Alanine + Two linked disacharide tetrapeptide murein units (uncrosslinked, middle of chain)  (periplasm)
   Genes: WP_090703165.1

10. Murein polymerizing transglycosylase 2 (three linked units)
   Undecaprenyl-diphospho-N-acetylmuramoyl-(N-acetylglucosamine)-L-ala-D-glu-meso-2,6-diaminopimeloyl-D-ala-D-ala [cytosol] + Two linked disacharide pentapeptide murein units (uncrosslinked, middle of chain) [periplasm] => H+ [cytosol] + Undecaprenyl diphosphate [cytosol] + Three linked disacharide pentapeptide murein units (uncrosslinked, middle of chain) [periplasm]
   Genes: WP_090698109.1 or WP_090703380.1

11. Murein crosslinking transpeptidase 1A:(A2pm->D-ala) (periplasm)
   Three linked disacharide pentapeptide murein units (uncrosslinked, middle of chain) => 2 D-Alanine + Three disacharide linked murein units (pentapeptide crosslinked tetrapeptide (A2pm->D-ala) tetrapeptide corsslinked tetrapeptide (A2pm->D-ala)) (middle of chain)  (periplasm)
   Genes: WP_090698109.1 or WP_090704489.1

12. Murein D,D-carboxypeptidase (murein5px4px4p) (periplasm), EC 3.4.16.4
   H2O + Three disacharide linked murein units (pentapeptide crosslinked tetrapeptide (A2pm->D-ala) tetrapeptide corsslinked tetrapeptide (A2pm->D-ala)) (middle of chain) => D-Alanine + Three disacharide linked murein units (tetrapeptide crosslinked tetrapeptide (A2pm->D-ala) & tetrapeptide corsslinked tetrapeptide (A2pm->D-ala)) (middle of chain)  (periplasm)
   Genes: WP_090703165.1

Genes: WP_090706228.1, WP_090698109.1, WP_090704489.1, WP_090703165.1, WP_090698667.1, WP_090704392.1, WP_090704988.1, WP_090703380.1

Subsystem: Murein Biosynthesis